MapMan bin: External stimuli response > pathogen > defense mechanisms > systemic acquired resistance (SAR) > pipecolic acid metabolism
Species: Arabidopsis thaliana
Database: MapMan bin assignment (MapMan store resource 532)
Identifier: 26.9.3.1.5
Parent bin: External stimuli response > pathogen > defense mechanisms > systemic acquired resistance (SAR)
Child terms with annotated genes: External stimuli response > pathogen > defense mechanisms > systemic acquired resistance (SAR) > pipecolic acid metabolism > aminotransferase (ALD1) (1); External stimuli response > pathogen > defense mechanisms > systemic acquired resistance (SAR) > pipecolic acid metabolism > cyclodeaminase (SARD4) (1); External stimuli response > pathogen > defense mechanisms > systemic acquired resistance (SAR) > pipecolic acid metabolism > pipecolate N-hydroxylase (FMO1) (1); External stimuli response > pathogen > defense mechanisms > systemic acquired resistance (SAR) > pipecolic acid metabolism > pipecolate oxidase (SOX) (1)

External stimuli response > pathogen > defense mechanisms > systemic acquired resistance (SAR) > pipecolic acid metabolism > aminotransferase (ALD1) (1):
- ALD1 (AGD2-like defense response protein 1)

External stimuli response > pathogen > defense mechanisms > systemic acquired resistance (SAR) > pipecolic acid metabolism > cyclodeaminase (SARD4) (1):
- AT5G52810 (NAD(P)-binding Rossmann-fold superfamily protein)

External stimuli response > pathogen > defense mechanisms > systemic acquired resistance (SAR) > pipecolic acid metabolism > pipecolate N-hydroxylase (FMO1) (1):
- FMO1 (flavin-dependent monooxygenase 1)

External stimuli response > pathogen > defense mechanisms > systemic acquired resistance (SAR) > pipecolic acid metabolism > pipecolate oxidase (SOX) (1):
AT2G24580
